Pathway: Folate biosynthesis - Chlamydia felis Fe/C-56
KEGG pathway cfe00790
Organism: Chlamydia felis Fe/C-56 (Prokaryotes > Bacteria > Chlamydiota > Chlamydia)
Projected from a reference pathway through KEGG orthologs, so not all of it need apply to this organism.
Class: Metabolism > Metabolism of cofactors and vitamins

## Tetrahydrofolate biosynthesis, mediated by ribA and trpF, GTP => THF (module M00840, complete in this genome)
1) GTP => 2,5-Diamino-6-(5-phospho-D-ribosylamino)pyrimidin-4(3H)-one. GTP + 4 H2O <=> Formate + 2,5-Diamino-6-(5-phospho-D-ribosylamino)pyrimidin-4(3H)-one + 2 Orthophosphate (R00425, EC 3.5.4.25). Catalysed by 3,4-dihydroxy 2-butanone 4-phosphate synthase / GTP cyclohydrolase II: ribA (CF0119).
2) 2,5-Diamino-6-(5-phospho-D-ribosylamino)pyrimidin-4(3H)-one => Dihydroneopterin phosphate. 2,5-Diamino-6-(5-phospho-D-ribosylamino)pyrimidin-4(3H)-one <=> Dihydroneopterin phosphate + H2O (R11072, EC 4.2.1.160). Catalysed by 2,5-diamino-6-(5-phospho-D-ribosylamino)pyrimidin-4(3H)-one isomerase/dehydratase: trpF (CF0437).
3) Dihydroneopterin phosphate => 7,8-Dihydroneopterin. Reaction R04621. No gene is listed for this step.
4) 7,8-Dihydroneopterin => 6-(Hydroxymethyl)-7,8-dihydropterin. 7,8-Dihydroneopterin <=> Glycolaldehyde + 6-(Hydroxymethyl)-7,8-dihydropterin (R03504, EC 4.1.2.25). Catalysed by 7,8-dihydroneopterin aldolase/epimerase/oxygenase: folB (CF0013).
5) 6-(Hydroxymethyl)-7,8-dihydropterin => 6-Hydroxymethyl-7,8-dihydropterin diphosphate. ATP + 6-(Hydroxymethyl)-7,8-dihydropterin <=> AMP + 6-Hydroxymethyl-7,8-dihydropterin diphosphate (R03503, EC 2.7.6.3). Catalysed by 2-amino-4-hydroxy-6-hydroxymethyldihydropteridine diphosphokinase / dihydropteroate synthase: folP (CF0014).
6) From the product of step 4: 6-(Hydroxymethyl)-7,8-dihydropterin => Dihydropteroate. 6-(Hydroxymethyl)-7,8-dihydropterin + 4-Aminobenzoate <=> Dihydropteroate + H2O (R03066, EC 2.5.1.15). Catalysed by 2-amino-4-hydroxy-6-hydroxymethyldihydropteridine diphosphokinase / dihydropteroate synthase: folP.
7) From the product of step 5: 6-Hydroxymethyl-7,8-dihydropterin diphosphate => Dihydropteroate. 6-Hydroxymethyl-7,8-dihydropterin diphosphate + 4-Aminobenzoate <=> Diphosphate + Dihydropteroate (R03067, EC 2.5.1.15). Catalysed by 2-amino-4-hydroxy-6-hydroxymethyldihydropteridine diphosphokinase / dihydropteroate synthase: folP.
8) Dihydropteroate => Dihydrofolate. ATP + Dihydropteroate + L-Glutamate <=> ADP + Orthophosphate + Dihydrofolate (R02237, EC 6.3.2.12, 6.3.2.17). Catalysed by dihydrofolate synthase / folylpolyglutamate synthase: oxr1 (CF0016).
9) Dihydrofolate <=> Tetrahydrofolate. Tetrahydrofolate + NAD+ <=> Dihydrofolate + NADH + H+ (R00936, EC 1.5.1.3). Catalysed by dihydrofolate reductase: folA (CF0015). Alternatively: Tetrahydrofolate + NADP+ <=> Dihydrofolate + NADPH + H+ (R00939, EC 1.5.1.3). Catalysed by dihydrofolate reductase: folA.

## Further reactions
  7,8-Dihydroneopterin => 7,8-Dihydroxanthopterin. 7,8-Dihydroneopterin + Oxygen <=> 7,8-Dihydroxanthopterin + Formate + Glycolaldehyde (R11037, EC 1.13.11.81). Catalysed by 7,8-dihydroneopterin aldolase/epimerase/oxygenase: folB.
  7,8-Dihydroneopterin <=> 7,8-Dihydromonapterin (R11073, EC 5.1.99.8). Catalysed by 7,8-dihydroneopterin aldolase/epimerase/oxygenase: folB.
  Dihydrofolate <=> Folate. Dihydrofolate + NAD+ <=> Folate + NADH + H+ (R02235, EC 1.5.1.3). Catalysed by dihydrofolate reductase: folA.
  Folate => Tetrahydrofolate. Tetrahydrofolate + 2 NAD+ <=> Folate + 2 NADH + 2 H+ (R00937, EC 1.5.1.3). Catalysed by dihydrofolate reductase: folA.
  Tetrahydrofolate <=> THF-L-glutamate. ATP + Tetrahydrofolate + L-Glutamate <=> ADP + Orthophosphate + THF-L-glutamate (R00942, EC 6.3.2.17). Catalysed by dihydrofolate synthase / folylpolyglutamate synthase: oxr1.
  Folate => Tetrahydrofolate. Tetrahydrofolate + 2 NADP+ <=> Folate + 2 NADPH + 2 H+ (R00940, EC 1.5.1.3). Catalysed by dihydrofolate reductase: folA.
  Dihydrofolate <=> Folate. Dihydrofolate + NADP+ <=> Folate + NADPH + H+ (R02236, EC 1.5.1.3). Catalysed by dihydrofolate reductase: folA.
  7,8-Dihydrobiopterin => Tetrahydrobiopterin. Tetrahydrobiopterin + NADP+ <=> 7,8-Dihydrobiopterin + NADPH + H+ (R11765, EC 1.5.1.3). Catalysed by dihydrofolate reductase: folA.
  THF-polyglutamate <=> THF-polyglutamate. ATP + THF-polyglutamate(n) + L-Glutamate <=> ADP + Orthophosphate + THF-polyglutamate(n+1) (R04241, EC 6.3.2.17). Catalysed by dihydrofolate synthase / folylpolyglutamate synthase: oxr1.

## Modules complete in this genome
  Tetrahydrofolate biosynthesis, mediated by ribA and trpF, GTP => THF (M00840)
